Organism: Diaphorina citri. Proteins placed by automatic annotation (unreviewed entries).

Other members. Genes: LOC103521609 (A0A1S3DND6), LOC103521611 (A0A1S3DPD9), LOC103511887 (A0A3Q0IYM1), LOC113469144 (A0A3Q0J1U1), LOC103517943 (A0A3Q0JEA6), LOC103523085 (A0A3Q0JN77)

Pathway: glycogen metabolism (glycan biosynthesis) in Diaphorina citri.
